Protein processing in endoplasmic reticulum - Acetivibrio thermocellus ATCC 27405
KEGG pathway cth04141
Organism: Acetivibrio thermocellus ATCC 27405 (Prokaryotes > Bacteria > Clostridia > Acetivibrio)
The steps and any description are KEGG's general ones. This genome's genes are matched to them by orthology.
Class: Genetic Information Processing > Folding, sorting and degradation

Genes
  Cthe_0550: Heat shock protein Hsp90-like protein [K04079]
  Cthe_0037: heat shock protein Hsp20 [K13993]
  Cthe_3125: heat shock protein Hsp20 [K13993]
